Organism: Desulfosporosinus lacus DSM 15449. Proteins placed by automatic annotation (unreviewed entries).

Sub-pathway: FAD from FMN
Step 1 of 1: FAD synthase (EC 2.7.7.2); riboflavin kinase (EC 2.7.1.26). Genes: SAMN02746098_04261 (A0A1M6C1Z5)
  FMN + ATP + H(+) = FAD + diphosphate [RHEA:17237]
  riboflavin + ATP = FMN + ADP + H(+) [RHEA:14357]

Pathway: FAD biosynthesis (cofactor biosynthesis) in Desulfosporosinus lacus DSM 15449.
